Organism: Mus musculus (translated from human by orthology)

Regulation collected from pathway and interaction resources:
Arid3a (AT-rich interactive domain-containing protein 3A) acts on [this gene product] [SPIKE; PMID 12193717]
Foxp3 (Forkhead box protein P3) regulates transcription of [this gene product] [HTRIdb; PMID 20554955]
Transcription factors without a cited paper, each regulates transcription of [this gene product]: Arid3a [TFe, DoRothEA confidence A]

Target: Ighv14-2
Identifier: A0A075B5R7